Thiamine metabolism in Haemophilus quentini (metagenomic species pangenome msp_1785)
Subsystem of Gut microbiome atlas model msp_1785, a genome-scale metabolic model of Haemophilus quentini (metagenomic species pangenome msp_1785). It holds 7 reactions.
The model file names no subsystems; reactions are grouped by the subsystem or pathway that their identifiers have in BiGG, VMH, KEGG or MetaCyc, so a group may be only a fragment of its pathway.

1. ATP:4-methyl-5-(2-hydroxyethyl)-thiazole 2-phosphotransferase, EC 2.7.1.50
   ATP + 4-Methyl-5--2-hydroxyethyl-thiazole → ADP + 4-Methyl-5--2-phosphoethyl-thiazole  (cytosol)

2. 2-Methyl-4-amino-5-hydroxymethylpyrimidine-diphosphate:4-methyl-5-, EC 2.5.1.3
   H+ + 4-Methyl-5--2-phosphoethyl-thiazole + 4-Amino-2-methyl-5-diphosphomethylpyrimidine ⇌ PPi + Thiamine phosphate  (cytosol)

3. ATP:thiamin-phosphate phosphotransferase, EC 2.7.4.16
   ATP + Thiamine phosphate ⇌ ADP + TPP  (cytosol)

4. thiamin phosphatase, extracellular, EC 3.1.3.-, 3.1.3.2
   H2O + Thiamine phosphate → Phosphate + H+ + Thiamin  (cytosol)

5. ATP:4-amino-2-methyl-5-phosphomethylpyrimidine phosphotransferase, EC 2.7.4.7
   ATP + 4-Amino-5-phosphomethyl-2-methylpyrimidine ⇌ ADP + 4-Amino-2-methyl-5-diphosphomethylpyrimidine  (cytosol)

6. 1-Deoxy-D-xylulose-5-phosphate pyruvate-lyase (carboxylating), EC 2.2.1.7
   Pyruvate + H+ + Glyceraldehyde3-phosphate → CO2 + 1-deoxy-D-xylulose5-phosphate  (cytosol)

7. L-cysteine:[ThiI] sulfurtransferase, EC 2.8.1.7
   L-Cysteine + C15811 ⇌ L-Alanine + C15812  (cytosol)